# Propanoate metabolism - Paraburkholderia largidicola
KEGG pathway plad00640
Organism: Paraburkholderia largidicola (Prokaryotes > Bacteria > Betaproteobacteria > Paraburkholderia)
Projected from a reference pathway through KEGG orthologs, so not all of it need apply to this organism.
Only part of this genome's gene assignments is listed here.
Class: Metabolism > Carbohydrate metabolism

## Methylcitrate cycle (module M00982, complete in this genome)
1. Oxaloacetate + Propanoyl-CoA <=> 2-Methylcitrate. 2-Methylcitrate + CoA <=> Propanoyl-CoA + Oxaloacetate + H2O (R00931, EC 2.3.3.5). Catalysed by 2-methylcitrate synthase: PPGU16_74210.
2. 2-Methylcitrate => 2-Methyl-trans-aconitate. 2-Methylcitrate <=> 2-Methyl-trans-aconitate + H2O (R11263, EC 4.2.1.117). Catalysed by 2-methylcitrate dehydratase (2-methyl-trans-aconitate forming): acnM (PPGU16_74220).
3. 2-Methyl-trans-aconitate <=> (Z)-But-2-ene-1,2,3-tricarboxylate (R11264, EC 5.3.3.-). Catalysed by 2-methylaconitate isomerase: PPGU16_74230.
4. (Z)-But-2-ene-1,2,3-tricarboxylate <=> (2S,3R)-3-Hydroxybutane-1,2,3-tricarboxylate. (2S,3R)-3-Hydroxybutane-1,2,3-tricarboxylate <=> (Z)-But-2-ene-1,2,3-tricarboxylate + H2O (R04425, EC 4.2.1.99). Catalysed by aconitate hydratase 2 / 2-methylisocitrate dehydratase: acnB (PPGU16_39830); aconitate hydratase A / 2-methylisocitrate dehydratase: citB (PPGU16_50890).
5. (2S,3R)-3-Hydroxybutane-1,2,3-tricarboxylate <=> Succinate. (2S,3R)-3-Hydroxybutane-1,2,3-tricarboxylate <=> Pyruvate + Succinate (R00409, EC 4.1.3.30). Catalysed by methylisocitrate lyase: prpB_1 (PPGU16_50930), prpB_2 (PPGU16_74200).
6. Succinate => Fumarate. Quinone + Succinate <=> Hydroquinone + Fumarate (R02164, EC 1.3.5.1). Catalysed by succinate dehydrogenase flavoprotein subunit: sdhA_1 (PPGU16_50990), sdhA_2 (PPGU16_75830); succinate dehydrogenase iron-sulfur subunit: sdhB-1_1 (PPGU16_51000), sdhB-1_2 (PPGU16_75820); succinate dehydrogenase cytochrome b subunit: sdhC_1 (PPGU16_50970), sdhC_2 (PPGU16_75850); succinate dehydrogenase membrane anchor subunit: sdhD_1 (PPGU16_50980), sdhD_2 (PPGU16_75840).
7. Fumarate => (S)-Malate. (S)-Malate <=> Fumarate + H2O (R01082, EC 4.2.1.2). Catalysed by fumarate hydratase, class II: fumC_1 (PPGU16_08690), fumC_2 (PPGU16_78530).
8. (S)-Malate => Oxaloacetate. (S)-Malate + NAD+ <=> Oxaloacetate + NADH + H+ (R00342, EC 1.1.1.37). Catalysed by malate dehydrogenase: mdh (PPGU16_50950).

## Further reactions
- Propenoyl-CoA <=> 3-Hydroxypropionyl-CoA. 3-Hydroxypropionyl-CoA <=> Propenoyl-CoA + H2O (R03045, EC 4.2.1.17). Catalysed by enoyl-CoA hydratase: paaF (PPGU16_28330), fadB_1 (PPGU16_39910).
- 3-Oxopropanoate => Acetyl-CoA. 3-Oxopropanoate + CoA + NAD+ <=> Acetyl-CoA + CO2 + NADH + H+ (R00705, EC 1.2.1.18, 1.2.1.27). Catalysed by malonate-semialdehyde dehydrogenase (acetylating) / methylmalonate-semialdehyde dehydrogenase: mmsA-1_1 (PPGU16_32430), mmsA_1 (PPGU16_41090), mmsA-1_2 (PPGU16_63370), mmsA_2 (PPGU16_65180).
- 3-Oxopropanoate => Acetyl-CoA. 3-Oxopropanoate + CoA + NADP+ <=> Acetyl-CoA + CO2 + NADPH + H+ (R00706, EC 1.2.1.18). Catalysed by malonate-semialdehyde dehydrogenase (acetylating) / methylmalonate-semialdehyde dehydrogenase: mmsA-1_1, mmsA_1, mmsA-1_2, mmsA_2.
- (R)-Methylmalonyl-CoA <=> Succinyl-CoA (R00833, EC 5.4.99.2). Catalysed by methylmalonyl-CoA mutase: mutA (PPGU16_66630).
- Propanoyl-CoA <=> Propionyladenylate. Propionyladenylate + CoA <=> AMP + Propanoyl-CoA (R00926, EC 6.2.1.1, 6.2.1.17). Catalysed by acetyl-CoA synthetase: PPGU16_41100; propionyl-CoA synthetase: prpE (PPGU16_10130).
- Propionyladenylate <=> Propanoate. ATP + Propanoate <=> Diphosphate + Propionyladenylate (R01354, EC 6.2.1.1, 6.2.1.17). Catalysed by acetyl-CoA synthetase: PPGU16_41100; propionyl-CoA synthetase: prpE.
- Propanoyl phosphate <=> Propanoyl-CoA. Propanoyl-CoA + Orthophosphate <=> Propanoyl phosphate + CoA (R00921, EC 2.3.1.8). Catalysed by phosphate acetyltransferase: PPGU16_54080.
- Enzyme N6-(dihydrolipoyl)lysine => Enzyme N6-(lipoyl)lysine. Enzyme N6-(dihydrolipoyl)lysine + NAD+ <=> Enzyme N6-(lipoyl)lysine + NADH + H+ (R07618, EC 1.8.1.4). Catalysed by dihydrolipoyl dehydrogenase: PPGU16_11360.
- Propanoate <=> Propanoyl phosphate. ATP + Propanoate <=> ADP + Propanoyl phosphate (R01353, EC 2.7.2.1). Catalysed by acetate kinase: ackA (PPGU16_54070).
- beta-Alanine <=> 3-Oxopropanoate. beta-Alanine + 2-Oxoglutarate <=> 3-Oxopropanoate + L-Glutamate (R00908, EC 2.6.1.19). Catalysed by 4-aminobutyrate aminotransferase: gabT (PPGU16_42910).
- Acetyl-CoA => Malonyl-CoA. ATP + Acetyl-CoA + HCO3- <=> ADP + Orthophosphate + Malonyl-CoA (R00742, EC 6.4.1.2). Catalysed by acetyl-CoA carboxylase, biotin carboxylase subunit: accC (PPGU16_27730); acetyl-CoA carboxylase carboxyl transferase subunit beta: accD (PPGU16_51150); acetyl-CoA carboxylase biotin carboxyl carrier protein: accB (PPGU16_27720).
- (S)-Methylmalonate semialdehyde => Propanoyl-CoA. (S)-Methylmalonate semialdehyde + CoA + NAD+ <=> Propanoyl-CoA + CO2 + NADH + H+ (R00935, EC 1.2.1.27). Catalysed by malonate-semialdehyde dehydrogenase (acetylating) / methylmalonate-semialdehyde dehydrogenase: mmsA-1_1, mmsA_1, mmsA-1_2, mmsA_2.
- Succinate <=> Succinyl-CoA. ATP + Succinate + CoA <=> ADP + Orthophosphate + Succinyl-CoA (R00405, EC 6.2.1.5). Catalysed by succinyl-CoA synthetase beta subunit: sucC_1 (PPGU16_04790), sucC_2 (PPGU16_55220).
- Glycerone phosphate => Methylglyoxal. Glycerone phosphate <=> Methylglyoxal + Orthophosphate (R01016, EC 4.2.3.3). Catalysed by methylglyoxal synthase: mgsA (PPGU16_22560).

## Modules complete in this genome
- Methylcitrate cycle (M00982)
